A KEGG organism pathway
Organism: Chryseobacterium gallinarum (Prokaryotes > Bacteria > Bacteroidota > Chryseobacterium)
Projected from a reference pathway through KEGG orthologs, so not all of it need apply to this organism.

[Reaction sequence 1]
1. D-Glucose 1-phosphate => dTDP-glucose. dTTP + D-Glucose 1-phosphate <=> Diphosphate + dTDP-glucose (R02328, EC 2.7.7.24). Catalysed by glucose-1-phosphate thymidylyltransferase: OK18_09595, OK18_10785.
2. dTDP-glucose => dTDP-4-oxo-6-deoxy-D-glucose. dTDP-glucose <=> dTDP-4-oxo-6-deoxy-D-glucose + H2O (R06513, EC 4.2.1.46). Catalysed by dTDP-glucose 4,6-dehydratase: OK18_09605.
3. dTDP-4-oxo-6-deoxy-D-glucose <=> dTDP-4-dehydro-beta-L-rhamnose (R06514, EC 5.1.3.13). Catalysed by dTDP-4-dehydrorhamnose 3,5-epimerase: OK18_02565.
4. dTDP-4-dehydro-beta-L-rhamnose => dTDP-L-rhamnose. dTDP-L-rhamnose + NADP+ <=> dTDP-4-dehydro-beta-L-rhamnose + NADPH + H+ (R02777, EC 1.1.1.133). Catalysed by dTDP-4-dehydrorhamnose reductase: OK18_06050.

[Further reactions]
- dTDP-6-deoxy-beta-L-talose <=> dTDP-L-rhamnose (R10279, EC 5.1.3.25). Catalysed by dTDP-L-rhamnose 4-epimerase: OK18_02585.

The pathway described above: Polyketide sugar unit biosynthesis - Chryseobacterium gallinarum
KEGG pathway cgn00523
Class: Metabolism > Metabolism of terpenoids and polyketides

[Modules complete in this genome]
- dTDP-L-Rha biosynthesis, Glc-1P => dTDP-L-Rha (M00793)
